Organism: Bombyx mori. Proteins placed by automatic annotation (unreviewed entries).

Sub-pathway: (S)-3-hydroxy-3-methylglutaryl-CoA from 3-isovaleryl-CoA
Step 1 of 3: isovaleryl-CoA dehydrogenase (EC 1.3.8.4); short-chain acyl-CoA dehydrogenase (EC 1.3.8.1). Genes: ivd (B5UB85)
  3-methylbutanoyl-CoA + oxidized [electron-transfer flavoprotein] + H(+) = 3-methylbut-2-enoyl-CoA + reduced [electron-transfer flavoprotein] [RHEA:12276]
  butanoyl-CoA + oxidized [electron-transfer flavoprotein] + H(+) = (2E)-butenoyl-CoA + reduced [electron-transfer flavoprotein] [RHEA:24004]
  pentanoyl-CoA + oxidized [electron-transfer flavoprotein] + H(+) = (2E)-pentenoyl-CoA + reduced [electron-transfer flavoprotein] [RHEA:43456]
  hexanoyl-CoA + oxidized [electron-transfer flavoprotein] + H(+) = (2E)-hexenoyl-CoA + reduced [electron-transfer flavoprotein] [RHEA:43464]

Not placed at a step:
Other members. Genes: 100190958 (A0A8R1XJC4)

Pathway: L-leucine degradation (amino-acid degradation) in Bombyx mori.
